UMP biosynthesis via salvage pathway in Chryseobacterium taklimakanense

Class: Pyrimidine metabolism. Proteins placed by automatic annotation (unreviewed entries).

Sub-pathway: UMP from uridine
Step 1 of 1: uridine/cytidine kinase (EC 2.7.1.48). Genes: udk (SAMEA4412677_00316, A0A239WJ48)
  uridine + ATP = UMP + ADP + H(+) [RHEA:16825]
  cytidine + ATP = CMP + ADP + H(+) [RHEA:24674]
